Organism: Providencia stuartii ATCC 25827
Category: Metabolic
Propagated by homology from PW001019

## Description
Fatty acid oxidation is also known as beta-oxidation. Fatty acids are an important energy source because they are anhydrous and can be reduced. Fatty acids are good sources of energy as they yield more energy than carbohydrates. The fatty acid oxidation pathway degrades fatty acids into acetyl-CoA under anaerobic and aerobic conditions. Enzymes of this pathway can process short and long chain fatty acids. The first step in the pathway is the conversion of acyl-CoA to enoyl-CoA. The pathway continues in a cycle, each turn removing two carbon atoms from the input acyl-CoA to produce acetyl-CoA. Each turn also produces NADH.

## Proteins
Long-chain-fatty-acid--CoA ligase; Enoyl-CoA Hydratase

## Genes in the diagram
PROSTU_00202, fadD, pcaF, fadA, fadJ

## Compounds and other labels in the diagram
(2E)-Hexenoyl-CoA; 3-Hydroxyhexanoyl-CoA; 3-Oxoadipyl-CoA; 3-Oxohexanoyl-CoA; Acetyl-CoA; Adenosine monophosphate; Adenosine triphosphate; an oxidized electron-transfer flavoprotein ; Butyryl-CoA; Caproic acid; Coenzyme A; Fatty acid; Hexanoyl-CoA; Hydrogen Ion; NAD; NADH; Protein; Reduced electron-transfer flavoprotein; Water

## Reactions among these elements
1. Hexanoyl-CoA + Hydrogen Ion + an oxidized electron-transfer flavoprotein  => Reduced electron-transfer flavoprotein + (2E)-Hexenoyl-CoA
2. (2E)-Hexenoyl-CoA => 3-Hydroxyhexanoyl-CoA + Water; catalyst: enoyl-CoA hydratase
3. 3-Hydroxyhexanoyl-CoA + NAD => NADH + Hydrogen Ion + 3-Oxohexanoyl-CoA; catalyst: enoyl-CoA hydratase
4. 3-Oxohexanoyl-CoA + Coenzyme A => Acetyl-CoA + Butyryl-CoA; catalyst: acetyl-CoA C-acyltransferase

Pathway: Fatty Acid Oxidation (Hexanoate) (PW684231)